# Ribosome - Pseudarthrobacter chlorophenolicus
KEGG pathway ach03010
Organism: Pseudarthrobacter chlorophenolicus (Prokaryotes > Bacteria > Actinomycetota > Pseudarthrobacter)
The steps and any description are KEGG's general ones. This genome's genes are matched to them by orthology.
Class: Genetic Information Processing > Translation

[Genes]
* Achl_1804: RNA binding S1 domain protein [K02945]
* Achl_1384: ribosomal protein S2 [K02967]
* Achl_2681: ribosomal protein S3 [K02982]
* Achl_2018: RNA-binding S4 domain protein [K02986]
* Achl_2671: ribosomal protein S5 [K02988]
* Achl_3891: ribosomal protein S6 [K02990]
* Achl_2694: ribosomal protein S7 [K02992]
* Achl_2674: ribosomal protein S8 [K02994]
* Achl_2630: ribosomal protein S9 [K02996]
* Achl_2688: ribosomal protein S10 [K02946]
* Achl_2656: ribosomal protein S11 [K02948]
* Achl_2695: ribosomal protein S12 [K02950]
* Achl_2657: ribosomal protein S13 [K02952]
* Achl_3721: ribosomal protein S14 [K02954]
* Achl_1438: ribosomal protein S15 [K02956]
* Achl_2223: ribosomal protein S16 [K02959]
* Achl_2678: ribosomal protein S17 [K02961]
* Achl_3889: ribosomal protein S18 [K02963]
* Achl_2683: ribosomal protein S19 [K02965]
* Achl_1979: ribosomal protein S20 [K02968]
* Achl_2705: ribosomal protein L1 [K02863]
* Achl_2684: ribosomal protein L2 [K02886]
* Achl_2687: ribosomal protein L3 [K02906]
* Achl_2686: ribosomal protein L4/L1e [K02926]
* Achl_2675: ribosomal protein L5 [K02931]
* Achl_2673: ribosomal protein L6 signature 1 [K02933]
* Achl_2701: ribosomal protein L7/L12 [K02935]
* Achl_3888: ribosomal protein L9 [K02939]
* Achl_2702: ribosomal protein L10 [K02864]
* Achl_2706: ribosomal protein L11 [K02867]
* Achl_2631: ribosomal protein L13 [K02871]
* Achl_2677: ribosomal protein L14 [K02874]
* Achl_2669: ribosomal protein L15 [K02876]
* Achl_2680: ribosomal protein L16 [K02878]
* Achl_2654: ribosomal protein L17 [K02879]
* Achl_2672: ribosomal protein L18 [K02881]
* Achl_2219: ribosomal protein L19 [K02884]
* Achl_1482: ribosomal protein L20 [K02887]
* Achl_2145: ribosomal protein L21 [K02888]
* Achl_2682: ribosomal protein L22 [K02890]
* Achl_2685: Ribosomal protein L25/L23 [K02892]
* Achl_2676: ribosomal protein L24 [K02895]
* Achl_1289: ribosomal 5S rRNA E-loop binding protein Ctc/L25/TL5 [K02897]
* Achl_2144: ribosomal protein L27 [K02899]
* Achl_3723: ribosomal protein L28 [K02902]
* Achl_2679: ribosomal protein L29 [K02904]
* Achl_2670: ribosomal protein L30 [K02907]
* Achl_1878: ribosomal protein L31 [K02909]
* Achl_2240: ribosomal protein L32 [K02911]
* Achl_3722: ribosomal protein L33 [K02913]
* Achl_1481: ribosomal protein L35 [K02916]
* Achl_2658: ribosomal protein L36 [K02919]
* Achl_R0015: 16S ribosomal RNA [K01977]
* Achl_R0020: 16S ribosomal RNA [K01977]
* Achl_R0027: 16S ribosomal RNA [K01977]
* Achl_R0062: 16S ribosomal RNA [K01977]
* Achl_R0065: 16S ribosomal RNA [K01977]
* Achl_R0016: 23S ribosomal RNA [K01980]
* Achl_R0021: 23S ribosomal RNA [K01980]
* Achl_R0028: 23S ribosomal RNA [K01980]
* Achl_R0061: 23S ribosomal RNA [K01980]
* Achl_R0064: 23S ribosomal RNA [K01980]
* Achl_R0017: 5S ribosomal RNA [K01985]
* Achl_R0022: 5S ribosomal RNA [K01985]
* Achl_R0029: 5S ribosomal RNA [K01985]
* Achl_R0060: 5S ribosomal RNA [K01985]
* Achl_R0063: 5S ribosomal RNA [K01985]
